# Alanine, aspartate and glutamate metabolism - Arcobacter acticola
KEGG pathway paco00250
Organism: Arcobacter acticola (Prokaryotes > Bacteria > Campylobacterota > Arcobacter)
Derived from the reference map by orthology, which does not show that the pathway is active here.
Class: Metabolism > Amino acid metabolism

Reactions:
* L-Glutamate <=> Ammonia + 2-Oxoglutarate. L-Glutamate + NAD+ + H2O <=> 2-Oxoglutarate + Ammonia + NADH + H+ (R00243, EC 1.4.1.2). Catalysed by glutamate dehydrogenase: gdh2 (AACT_2080).
* L-Glutamate <=> Ammonia + 2-Oxoglutarate. L-Glutamate + NADP+ + H2O <=> 2-Oxoglutarate + Ammonia + NADPH + H+ (R00248, EC 1.4.1.13, 1.4.1.4). Catalysed by glutamate dehydrogenase (NADP+): gdhA (AACT_0464); glutamate synthase (NADPH) large chain: gltB (AACT_2380); glutamate synthase (NADPH) small chain: AACT_0078, gltD (AACT_2379).
* L-Glutamine + 2-Oxoglutarate => L-Glutamate. 2 L-Glutamate + NADP+ <=> L-Glutamine + 2-Oxoglutarate + NADPH + H+ (R00114, EC 1.4.1.13). Catalysed by glutamate synthase (NADPH) large chain: gltB; glutamate synthase (NADPH) small chain: AACT_0078, gltD.
* L-Glutamate => L-Glutamine. ATP + L-Glutamate + Ammonia <=> ADP + Orthophosphate + L-Glutamine (R00253, EC 6.3.1.2). Catalysed by glutamine synthetase: glnA (AACT_2549).
* L-Glutamine => Ammonia + L-Glutamate. L-Glutamine + H2O <=> L-Glutamate + Ammonia (R00256, EC 3.5.1.2, 6.3.5.5). Catalysed by glutaminase: glsA (AACT_3026); carbamoyl-phosphate synthase large subunit: carB (AACT_1375); carbamoyl-phosphate synthase small subunit: carA (AACT_0177); phosphoribosylformylglycinamidine synthase subunit PurQ / glutaminase: purQ (AACT_2737).
* L-Glutamine => Carbamoyl phosphate. 2 ATP + L-Glutamine + HCO3- + H2O <=> 2 ADP + Orthophosphate + L-Glutamate + Carbamoyl phosphate (R00575, EC 6.3.5.5). Catalysed by carbamoyl-phosphate synthase large subunit: carB; carbamoyl-phosphate synthase small subunit: carA.
* 2-Oxoglutaramate => 2-Oxoglutarate. 2-Oxoglutaramate + H2O <=> 2-Oxoglutarate + Ammonia (R00269, EC 3.5.1.3). Catalysed by omega-amidase: AACT_2307.
* L-Glutamine => D-Glucosamine 6-phosphate. L-Glutamine + D-Fructose 6-phosphate <=> L-Glutamate + D-Glucosamine 6-phosphate (R00768, EC 2.6.1.16). Catalysed by glutamine---fructose-6-phosphate transaminase (isomerizing): glmS (AACT_0709).
* L-Glutamine => 5-Phosphoribosylamine. 5-Phosphoribosylamine + Diphosphate + L-Glutamate <=> L-Glutamine + 5-Phospho-alpha-D-ribose 1-diphosphate + H2O (R01072, EC 2.4.2.14). Catalysed by amidophosphoribosyltransferase: purF (AACT_2708).
* (S)-1-Pyrroline-5-carboxylate <=> L-Glutamate. (S)-1-Pyrroline-5-carboxylate + NAD+ + 2 H2O <=> L-Glutamate + NADH + H+ (R00707, EC 1.2.1.88). Catalysed by RHH-type transcriptional regulator, proline utilization regulon repressor / proline dehydrogenase / delta 1-pyrroline-5-carboxylate dehydrogenase: putA (AACT_2629).
* (S)-1-Pyrroline-5-carboxylate <=> L-Glutamate. (S)-1-Pyrroline-5-carboxylate + NADP+ + 2 H2O <=> L-Glutamate + NADPH + H+ (R00708, EC 1.2.1.88). Catalysed by RHH-type transcriptional regulator, proline utilization regulon repressor / proline dehydrogenase / delta 1-pyrroline-5-carboxylate dehydrogenase: putA.
* 2-Oxosuccinamate => Oxaloacetate. 2-Oxosuccinamate + H2O <=> Oxaloacetate + Ammonia (R00348, EC 3.5.1.3). Catalysed by omega-amidase: AACT_2307.
* L-Aspartate <=> Oxaloacetate. L-Aspartate + 2-Oxoglutarate <=> Oxaloacetate + L-Glutamate (R00355, EC 2.6.1.1). Catalysed by aspartate aminotransferase: aspB (AACT_1177).
* L-Aspartate => Oxaloacetate. L-Aspartate + H2O + Oxygen <=> Oxaloacetate + Ammonia + Hydrogen peroxide (R00357, EC 1.4.3.16). Catalysed by L-aspartate oxidase: nadB (AACT_1180).
* L-Asparagine => L-Aspartate. L-Asparagine + H2O <=> L-Aspartate + Ammonia (R00485, EC 3.5.1.1). Catalysed by L-asparaginase: AACT_2101.
* L-Aspartate => Fumarate. L-Aspartate <=> Fumarate + Ammonia (R00490, EC 4.3.1.1). Catalysed by aspartate ammonia-lyase: aspA (AACT_2102).
* L-Aspartate <=> L-Asparagine. ATP + L-Aspartate + L-Glutamine + H2O <=> AMP + Diphosphate + L-Asparagine + L-Glutamate (R00578, EC 6.3.5.4). Catalysed by asparagine synthase (glutamine-hydrolysing): asnBII (AACT_0120).
* L-Aspartate => N6-(1,2-Dicarboxyethyl)-AMP. GTP + IMP + L-Aspartate <=> GDP + Orthophosphate + N6-(1,2-Dicarboxyethyl)-AMP (R01135, EC 6.3.4.4). Catalysed by adenylosuccinate synthase: purA (AACT_0175).
* N6-(1,2-Dicarboxyethyl)-AMP => Fumarate. N6-(1,2-Dicarboxyethyl)-AMP <=> Fumarate + AMP (R01083, EC 4.3.2.2). Catalysed by adenylosuccinate lyase: purB (AACT_0068).
* L-Aspartate => N-Carbamoyl-L-aspartate. Carbamoyl phosphate + L-Aspartate <=> Orthophosphate + N-Carbamoyl-L-aspartate (R01397, EC 2.1.3.2). Catalysed by aspartate carbamoyltransferase catalytic subunit: pyrB (AACT_0446).
* L-Aspartate => N-(L-Arginino)succinate. ATP + L-Citrulline + L-Aspartate <=> AMP + Diphosphate + N-(L-Arginino)succinate (R01954, EC 6.3.4.5). Catalysed by argininosuccinate synthase: argG (AACT_1463).
* N-(L-Arginino)succinate => Fumarate. N-(L-Arginino)succinate <=> Fumarate + L-Arginine (R01086, EC 4.3.2.1). Catalysed by argininosuccinate lyase: argH (AACT_0891).
